EMBL GEMs Actibacterium mucosum KCTC 23349: Methylglyoxal Metabolism
Organism: Actibacterium mucosum KCTC 23349
4 reactions and 4 genes.
The model file names no subsystems; reactions are grouped by the subsystem or pathway that their identifiers have in BiGG, VMH, KEGG or MetaCyc, so a group may be only a fragment of its pathway.

reaction | equation | compartment | EC | gene rule | PMID
Methylglyoxal synthase | Dihydroxyacetone phosphate => Methylglyoxal + Phosphate | cytosol | 4.2.3.3 | WP_035259239.1 (can also be spontaneous) | -
Aldose reductase (methylglyoxal) | H+ + Methylglyoxal + NADPH => Acetol + NADP+ | cytosol | 1.1.1.- | WP_035255943.1 | -
Lactoylglutathione lyase | Reduced glutathione + Methylglyoxal => (R)-S-Lactoylglutathione | cytosol | 4.4.1.5 | WP_035257490.1 | -
Hydroxyacylglutathione hydrolase | H2O + (R)-S-Lactoylglutathione => Reduced glutathione + H+ + D-Lactate | cytosol | 3.1.2.6 | WP_081805566.1 | -

Genes: WP_035255943.1, WP_081805566.1, WP_035257490.1, WP_035259239.1